L-alanine degradation via dehydrogenase pathway in Mycolicibacterium madagascariense

Class: Amino-acid degradation. Proteins placed by automatic annotation (unreviewed entries).

Sub-pathway: NH(3) and pyruvate from L-alanine
Step 1 of 1: alanine dehydrogenase (EC 1.4.1.1). Genes: ald (MMAD_22870, A0A7I7XFN5)
  L-alanine + NAD(+) + H2O = pyruvate + NH4(+) + NADH + H(+) [RHEA:18405]
